L-methionine biosynthesis via salvage pathway in Muribaculum intestinale

Class: Amino-acid biosynthesis. Proteins placed by automatic annotation (unreviewed entries).

Other members. Genes: A4V02_11405 (A0A1B1SBV4)
